Organism: Lotus japonicus
Source: MapMan bin assignment (MapMan store resource 543)

Genes assigned to this bin (49):
lotjagi1g1v0014200, lotjagi1g1v0120700, lotjagi1g1v0387600, lotjagi1g1v0671900, lotjagi1g1v0678700, lotjagi1g1v0678800, lotjagi1g1v0696000, lotjagi1g1v0703000, lotjagi1g1v0703200, lotjagi1g1v0704700, lotjagi1g1v0740500, lotjagi2g1v0169500, lotjagi2g1v0283700, lotjagi2g1v0349600, lotjagi3g1v0013300, lotjagi3g1v0021000, lotjagi3g1v0077000, lotjagi3g1v0157200, lotjagi3g1v0167000, lotjagi3g1v0360600, lotjagi3g1v0360700, lotjagi3g1v0360900, lotjagi3g1v0370900, lotjagi3g1v0488400, lotjagi3g1v0536300,
lotjagi3g1v0536400, lotjagi4g1v0036300, lotjagi4g1v0036400, lotjagi4g1v0037200, lotjagi4g1v0264900, lotjagi4g1v0313000, lotjagi4g1v0313100_lc, lotjagi4g1v0410100, lotjagi5g1v0062200, lotjagi5g1v0062300, lotjagi5g1v0080800, lotjagi5g1v0108400, lotjagi5g1v0131400, lotjagi5g1v0266600, lotjagi5g1v0269000, lotjagi5g1v0272300, lotjagi5g1v0280600, lotjagi5g1v0295600, lotjagi5g1v0330600, lotjagi5g1v0359700, lotjagi6g1v0038400, lotjagi6g1v0114600, lotjagi6g1v0141100, lotjagi6g1v0180000

MapMan bin: Solute transport > primary active transport > ABC superfamily > ABC2 family > subfamily ABCG transporter
Identifier: 24.1.3.2.2
Parent bin: Solute transport > primary active transport > ABC superfamily > ABC2 family
